FMN biosynthesis in Odoribacter splanchnicus DSM 20712

Class: Cofactor biosynthesis. Proteins placed by automatic annotation (unreviewed entries).

Sub-pathway: FMN from riboflavin (ATP route)
Step 1 of 1: riboflavin kinase (EC 2.7.1.26); FAD synthase (EC 2.7.7.2). Genes: Odosp_2390 (F9ZBK4)
  riboflavin + ATP = FMN + ADP + H(+) [RHEA:14357]
  FMN + ATP + H(+) = FAD + diphosphate [RHEA:17237]
